methyl indole-3-acetate interconversion

Organism: Cajanus Cajan
Source: PigeonpeaCyc enzyme list, placed on PMN pathways by enzyme name (computationally predicted pathway/genome database)

Identifier: PWY0A-6303
Synonyms: MeIAA interconversion; Methyl IAA biosynthesis; MeIAA biosynthesis
Pathway class: Auxin Biosynthesis
Linked pathways: (indol-3-yl)acetate -> indole-3-acetate biosynthesis II
Evidence in the reference record: experimental
References: PMID 16169896, 18467465, 19369216

Summary (from the reference record of this pathway):
Indole-3-acetic acid (IAA) is an abundant form of the potent phytohormone auxin. It affects many aspects of plant growth and development and also participates in responses to biotic and abiotic stimuli [PMID 15749753, 18541211]. IAA can be conjugated to a number of small molecules, including sugars and amino acids and it can be modified with additional functional groups, including a methyl group. All of these additions, including methylation, can affect the biological activity and biochemical properties of this important hormone [PMID 15749753]. The biological relevance of methyl IAA (MeIAA) is still under investigation. The addition of a methyl group to IAA converts it from an acid to a nonpolar compound and should enable it to cross membranes more easily. [PMID 18467465]. Some experiments suggest that MeIAA is an inactive form of IAA [PMID 18467465]. On the other hand, several studies have shown that the exogenous application of MeIAA can cause auxin-like phenotypic changes in plants, and, in some cases, the phenotypes are even stronger than when IAA is applied directly [PMID 16169896, 17926040]. Therefore, if MeIAA is inactive, this suggests that plants must have adequate levels of MeIAA methylesterase activity to convert exogenously applied MeIAA to IAA. Endogenous MeIAA, like methyl salicylate [PMID 17916738], may be a transport form of the hormone that is moved from its site of production to a site of auxin activity and then transformed into active IAA by methylesterases [PMID 18467465]. MeIAA is difficult to detect in plants [PMID 16169896, 18467465], and this compound only accumulates at very low levels in Arabidopsis [PMID 18367217] however it has been observed in a number of plant species (catalogued in KNApSAcK). In addition, the phenotypic effects caused by changes the levels of IAMT or MES activity in plants argue that this pathway is important for normal plant growth and development [PMID 16169896, 18467465]. Additional work will be needed to clarify the biological role of MeIAA and to identify the taxonomic distribution of this pathway that can reversibly methylate an important regulator of plant growth, development, and environmental response. Please note: Neither MeIAA nor MeIAA methylesterase activity have been experimentally verified in Populus trichocarpa or Picea glauca even though both have active IAA methyltransferases [PMID 17499822, 19369216]. However, it seems likely that the back reaction occurs. Notably, Populus trichocarpa and other Picea species do have predicted proteins with high similarity to the MeIAA methylesterase from Arabidopsis.

Steps:
1. S-adenosyl-L-methionine + (indol-3-yl)acetate => methyl (indol-3-yl)acetate + S-adenosyl-L-homocysteine (EC 2.1.1.278; RXN-9825)
   enzyme: indole-3-acetate carboxyl methyltransferase, encoded by CAJAN_25469.1, CAJAN_14499.1
   follows step 2
2. methyl (indol-3-yl)acetate + H2O => (indol-3-yl)acetate + methanol (EC 3.1.1.1; RXN0A-10711)
   enzyme: carboxylesterase, encoded by CAJAN_19985.1, CAJAN_19986.1, CAJAN_19987.1, CAJAN_19988.1, CAJAN_20602.1, CAJAN_20606.1, CAJAN_24416.1, CAJAN_36757.1, CAJAN_26323.1, CAJAN_23580.1, CAJAN_17448.1, CAJAN_40273.1, CAJAN_18585.1, CAJAN_45694.1, CAJAN_08054.1, CAJAN_09594.1, CAJAN_09602.1, CAJAN_10065.1, CAJAN_10117.1, CAJAN_10477.1, CAJAN_10998.1, CAJAN_10999.1, CAJAN_24642.1, CAJAN_04559.1, CAJAN_13281.1, CAJAN_13282.1, CAJAN_13283.1, CAJAN_13284.1, CAJAN_13287.1, CAJAN_37262.1, CAJAN_05806.1, CAJAN_14490.1, CAJAN_36288.1, CAJAN_06890.1, CAJAN_15090.1, CAJAN_48191.1, CAJAN_07541.1, CAJAN_07543.1, CAJAN_07545.1, CAJAN_41143.1, CAJAN_41144.1, CAJAN_41145.1, CAJAN_27340.1, CAJAN_31560.1, CAJAN_31562.1, CAJAN_31563.1, CAJAN_24954.1, CAJAN_46673.1, CAJAN_32732.1, CAJAN_32733.1, CAJAN_32734.1, CAJAN_31042.1, CAJAN_37313.1, CAJAN_39183.1, CAJAN_39186.1, CAJAN_00564.1, CAJAN_00568.1, CAJAN_02852.1, CAJAN_37941.1, CAJAN_38396.1, CAJAN_47585.1, CAJAN_45074.1, CAJAN_21261.1
   enzyme: Carboxylesterase, encoded by CAJAN_23656.1, CAJAN_33308.1, CAJAN_05132.1, CAJAN_42788.1, CAJAN_32560.1, CAJAN_32561.1, CAJAN_32565.1, CAJAN_32566.1, CAJAN_32569.1, CAJAN_32579.1, CAJAN_33634.1, CAJAN_33635.1, CAJAN_32280.1

Genes (78): CAJAN_25469.1, CAJAN_14499.1, CAJAN_19985.1, CAJAN_19986.1, CAJAN_19987.1, CAJAN_19988.1, CAJAN_20602.1, CAJAN_20606.1, CAJAN_24416.1, CAJAN_36757.1, CAJAN_26323.1, CAJAN_23580.1, CAJAN_23656.1, CAJAN_17448.1, CAJAN_40273.1, CAJAN_18585.1, CAJAN_45694.1, CAJAN_08054.1, CAJAN_33308.1, CAJAN_09594.1, CAJAN_09602.1, CAJAN_10065.1, CAJAN_10117.1, CAJAN_10477.1, CAJAN_10998.1, CAJAN_10999.1, CAJAN_24642.1, CAJAN_04559.1, CAJAN_05132.1, CAJAN_13281.1, CAJAN_13282.1, CAJAN_13283.1, CAJAN_13284.1, CAJAN_13287.1, CAJAN_37262.1, CAJAN_05806.1, CAJAN_14490.1, CAJAN_36288.1, CAJAN_06890.1, CAJAN_15090.1, CAJAN_48191.1, CAJAN_07541.1, CAJAN_07543.1, CAJAN_07545.1, CAJAN_41143.1, CAJAN_41144.1, CAJAN_41145.1, CAJAN_27340.1, CAJAN_31560.1, CAJAN_31562.1, CAJAN_31563.1, CAJAN_24954.1, CAJAN_46673.1, CAJAN_32732.1, CAJAN_32733.1, CAJAN_32734.1, CAJAN_31042.1, CAJAN_37313.1, CAJAN_39183.1, CAJAN_39186.1, CAJAN_42788.1, CAJAN_32560.1, CAJAN_32561.1, CAJAN_32565.1, CAJAN_32566.1, CAJAN_32569.1, CAJAN_32579.1, CAJAN_33634.1, CAJAN_33635.1, CAJAN_00564.1, CAJAN_00568.1, CAJAN_02852.1, CAJAN_37941.1, CAJAN_38396.1, CAJAN_32280.1, CAJAN_47585.1, CAJAN_45074.1, CAJAN_21261.1
